A KEGG organism pathway
Organism: Desulfosarcina ovata subsp. sediminis (Prokaryotes > Bacteria > Thermodesulfobacteriota > Desulfosarcina)
Derived from the reference map by orthology, which does not show that the pathway is active here.

[Genes]
* DSCO28_72450: hypothetical protein [K22544; EC 3.1.5.-]
* DSCO28_11370: peptidyl-prolyl cis-trans isomerase [K03767; EC 5.2.1.8]

This pathway is Viral life cycle - HIV-1 - Desulfosarcina ovata subsp. sediminis.
KEGG pathway dov03250
Class: Genetic Information Processing > Information processing in viruses
